One subsystem of EMBL GEMs Provencibacterium massiliense Marseille P2780, a genome-scale metabolic model of Provencibacterium massiliense Marseille P2780: 8 reactions and 4 genes.
The model file names no subsystems; reactions are grouped by the subsystem or pathway that their identifiers have in BiGG, VMH, KEGG or MetaCyc, so a group may be only a fragment of its pathway.

reaction | equation | compartment | EC | gene rule | PMID
FRD | Flavin adenine dinucleotide reduced + Fumarate → Flavin adenine dinucleotide oxidized + Succinate | cytosol | 1.3.5.1 | - | -
Malate dehydrogenase | L-Malate + Nicotinamide adenine dinucleotide ⇌ H+ + Nicotinamide adenine dinucleotide - reduced + Oxaloacetate | cytosol | 1.1.1.37 | WP_079698145.1 or WP_079698921.1 | -
Citrate synthase | Acetyl-CoA + H2O + Oxaloacetate → Citrate + Coenzyme A + H+ | cytosol | 2.3.3.3 | WP_079700470.1 | -
ATP-Citrate lyase | ATP + Citrate + Coenzyme A → Acetyl-CoA + ADP + Oxaloacetate + Phosphate | cytosol | 4.1.3.6 | - | -
Aconitase | Citrate ⇌ Isocitrate | cytosol | 4.2.1.3 | WP_079699879.1 | -
Aconitase (half-reaction B, Isocitrate hydro-lyase) | Cis-Aconitate + H2O ⇌ Isocitrate | cytosol | 4.2.1.3 | WP_079699879.1 | -
Isocitrate dehydrogenase (NADP) | Isocitrate + Nicotinamide adenine dinucleotide phosphate ⇌ 2-Oxoglutarate + CO2 + Nicotinamide adenine dinucleotide phosphate - reduced | cytosol | 1.1.1.42 | - | -
Aconitase (half-reaction A, Citrate hydro-lyase) | Citrate ⇌ Cis-Aconitate + H2O | cytosol | 4.2.1.3 | WP_079699879.1 | -

Subsystem: Citric Acid Cycle